Organism: Sediminibacillus halophilus. Proteins placed by automatic annotation (unreviewed entries).

Member: methylisocitrate lyase (EC 4.1.3.30). Genes: SAMN05216244_3052 (A0A1G9UYT6)
  (2S,3R)-3-hydroxybutane-1,2,3-tricarboxylate = pyruvate + succinate [RHEA:16809]

Pathway: propanoate degradation (organic acid metabolism) in Sediminibacillus halophilus.
